Organism: Desulfitobacterium chlororespirans DSM 11544. Proteins placed by automatic annotation (unreviewed entries).

Sub-pathway: D-alanine from L-alanine
Step 1 of 1: alanine racemase (EC 5.1.1.1). Genes: SAMN02745215_01518 (A0A1M7T418), SAMN02745215_01843 (A0A1M7TDJ9)
  L-alanine = D-alanine [RHEA:20249]

Pathway: D-alanine biosynthesis (amino-acid biosynthesis) in Desulfitobacterium chlororespirans DSM 11544.
